Bacterial cellulose biosynthesis in Roseicella aquatilis

Class: Glycan metabolism. Proteins placed by automatic annotation (unreviewed entries).

Member: cellulose synthase (UDP-forming) (EC 2.4.1.12). Genes: bcsA (EXY23_17810, A0A4R4DEK9)
  [(1->4)-beta-D-glucosyl](n) + UDP-alpha-D-glucose = [(1->4)-beta-D-glucosyl](n+1) + UDP + H(+) [RHEA:19929]
Other members. Genes: EXY23_17815 (A0A4R4DB69)
